Organism: Homo sapiens
Evidence: text mining, prediction, high-throughput screens or automatic expansion of pathway diagrams; not curated as such by hand

Text-mined or predicted regulation:
- RBAK (RB-associated KRAB zinc finger protein) induces transcription of [this gene product] [ExTRI; PMID 17121540]
- Transcription factors without a cited paper, each regulates transcription of [this gene product]: E2F1, E2F4, ETS1, GATA3, HNF4A, SPI1 [PAZAR, DoRothEA confidence D]; SIX5 [ENCODE-proximal]; THAP11 [ReMap, DoRothEA confidence D]

Target: ZNF226
Identifier: Q9NYT6
Protein name: Zinc finger protein 226